A KEGG organism pathway
Organism: Bucephala clangula (common goldeneye) (Eukaryotes > Animals > Birds > Anseriformes)
Genes are placed on KEGG's reference pathway by orthology. The organism may not use every step.
Only part of this genome's gene assignments is listed here.

[Interactions and regulation (reference wiring, genes placed by orthology)]
  ADP activates STK11.
  STK11 activates PRKAB2 group (PRKAB2, PRKAB1, PRKAG2, PRKAG3, PRKAG1) and FOXO1 group (FOXO1, FOXO3, FOXO4, FOXO6) by phosphorylation.
  PRKAB2 group activates FOXO1 group by phosphorylation.
  AMP activates STK11.
  MAPK10/MAPK8/MAPK9 activates FOXO1 group by phosphorylation.
  STK4 activates FOXO1 group by phosphorylation.
  NLK inhibits FOXO1 group by phosphorylation.
  IGF1 activates IGF1R.
  IGF1R activates IRS1.
  IRS1 activates PIK3CB group (PIK3CB, PIK3CA, PIK3CD, PIK3R2, PIK3R1, LOC308446889).
  PIK3CB group activates Phosphatidylinositol-3,4,5-trisphosphate.
  Phosphatidylinositol-3,4,5-trisphosphate activates PDPK1.
  PDPK1 activates CHUK/IKBKB, AKT1/AKT3 and SGK1/SGK2/LOC308440796 by phosphorylation.
  SGK1/SGK2/LOC308440796 inhibits FOXO1 group by phosphorylation.
  AKT1/AKT3 activates CHUK/IKBKB by phosphorylation.
  AKT1/AKT3 inhibits FOXO1 group by phosphorylation.
  CHUK/IKBKB inhibits FOXO1 group by phosphorylation.
  CHUK/IKBKB inhibits PTEN.
  PTEN inhibits Phosphatidylinositol-3,4,5-trisphosphate by dephosphorylation.
  SETD7 inhibits FOXO1 group by methylation.
  IL6 indirectly activates STAT3.
  STAT3 activates FOXO1 group.
  IL10 indirectly activates STAT3.
  MAPK11 group (MAPK11, MAPK12, MAPK13, MAPK14) activates FOXO1 group by phosphorylation.
  CDK2 inhibits FOXO1 group by phosphorylation.
  USP7 inhibits FOXO1 group.
  FOXO1 group induces expression of CCNB2, CCND1, CDKN1B, PLK1/PLK3, GADD45A/GADD45B/GADD45G, FASLG, BCL2L11, TNFSF10, BNIP3, GABARAPL1/GABARAPL2, CAT, G6PC2/G6PC1, S1PR1 and FBXO32/FBXO25.
  EGF activates EGFR.
  EGFR activates GRB2.
  GRB2 activates SOS1/SOS2.
  SOS1/SOS2 activates NRAS.
  NRAS activates RAF1.
  RAF1 activates MAP2K2 by phosphorylation.
  MAP2K2 activates MAPK1 by phosphorylation.
  MAPK1 inhibits FOXO1 group by phosphorylation.

[Genes]
  PIK3CB (308447409): phosphatidylinositol-4,5-bisphosphate 3-kinase catalytic subunit alpha/beta/delta [K00922; EC 2.7.1.153]
  PIK3CA (308447446): phosphatidylinositol-4,5-bisphosphate 3-kinase catalytic subunit alpha/beta/delta [K00922; EC 2.7.1.153]
  PIK3CD (308452034): phosphatidylinositol-4,5-bisphosphate 3-kinase catalytic subunit alpha/beta/delta [K00922; EC 2.7.1.153]
  G6PC2 (308445398): glucose-6-phosphatase [K01084; EC 3.1.3.9]
  G6PC1 (308453170): glucose-6-phosphatase [K01084; EC 3.1.3.9]
  PTEN (308446310): phosphatidylinositol-3,4,5-trisphosphate 3-phosphatase and dual-specificity protein phosphatase PTEN [K01110; EC 3.1.3.16, 3.1.3.48, 3.1.3.67]
  CDK2 (308453771): cyclin-dependent kinase 2 [K02206; EC 2.7.11.22]
  LOC308446889 (308446889): phosphoinositide-3-kinase regulatory subunit alpha/beta/delta [K02649]
  PIK3R2 (308453398): phosphoinositide-3-kinase regulatory subunit alpha/beta/delta [K02649]
  PIK3R1 (308454916): phosphoinositide-3-kinase regulatory subunit alpha/beta/delta [K02649]
  SOS1 (308440575): son of sevenless [K03099]
  SOS2 (308444961): son of sevenless [K03099]
  CAT (308444838): catalase [K03781; EC 1.11.1.6]
  S1PR1 (308446578): sphingosine 1-phosphate receptor 1 [K04288]
  EGF (308442839): epidermal growth factor [K04357]
  EGFR (308443565): epidermal growth factor receptor [K04361; EC 2.7.10.1]
  GRB2 (308450923): growth factor receptor-bound protein 2 [K04364]
  RAF1 (308447770): RAF proto-oncogene serine/threonine-protein kinase [K04366; EC 2.7.11.1]
  MAP2K2 (308453367): mitogen-activated protein kinase kinase 2 [K04369; EC 2.7.12.2]
  MAPK1 (308450665): mitogen-activated protein kinase 1/3 [K04371; EC 2.7.11.24]
  FASLG (308446869): tumor necrosis factor ligand superfamily member 6 [K04389]
  GADD45A (308446761): growth arrest and DNA-damage-inducible protein [K04402]
  GADD45B (308453384): growth arrest and DNA-damage-inducible protein [K04402]
  GADD45G (308454964): growth arrest and DNA-damage-inducible protein [K04402]
  STK4 (308450168): serine/threonine kinase 4 [K04411]
  MAPK10 (308442578): mitogen-activated protein kinase 8/9/10 (c-Jun N-terminal kinase) [K04440; EC 2.7.11.24]
  MAPK8 (308446074): mitogen-activated protein kinase 8/9/10 (c-Jun N-terminal kinase) [K04440; EC 2.7.11.24]
  MAPK9 (308449251): mitogen-activated protein kinase 8/9/10 (c-Jun N-terminal kinase) [K04440; EC 2.7.11.24]
  MAPK11 (308442020): p38 MAP kinase [K04441; EC 2.7.11.24]
  MAPK12 (308442021): p38 MAP kinase [K04441; EC 2.7.11.24]
  MAPK13 (308452598): p38 MAP kinase [K04441; EC 2.7.11.24]
  MAPK14 (308452785): p38 MAP kinase [K04441; EC 2.7.11.24]
  AKT1 (308444513): RAC serine/threonine-protein kinase [K04456; EC 2.7.11.1]
  AKT3 (308456898): RAC serine/threonine-protein kinase [K04456; EC 2.7.11.1]
  CHUK (308446342): inhibitor of nuclear factor kappa-B kinase subunit alpha [K04467; EC 2.7.11.10]
  NLK (308451508): nemo like kinase [K04468; EC 2.7.11.24]
  EP300 (308441923): E1A/CREB-binding protein [K04498; EC 2.3.1.48]
  CREBBP (308449666): E1A/CREB-binding protein [K04498; EC 2.3.1.48]
  CCND1 (308444338): G1/S-specific cyclin-D1 [K04503]
  INS (308444561): insulin [K04526]
  STAT3 (308453179): signal transducer and activator of transcription 3 [K04692]
  TNFSF10 (308447065): tumor necrosis factor ligand superfamily member 10 [K04721]
  IGF1R (308448146): insulin-like growth factor 1 receptor [K05087; EC 2.7.10.1]
  IL6 (308443740): interleukin 6 [K05405]
  IL10 (308452812): interleukin 10 [K05443]
  IGF1 (308442049): insulin-like growth factor 1 [K05459]
  PDPK1 (308449711): 3-phosphoinositide dependent protein kinase-1 [K06276; EC 2.7.11.1]
  CDKN1B (308441982): cyclin-dependent kinase inhibitor 1B [K06624]
  PLK1 (308449661): polo-like kinase 1 [K06631; EC 2.7.11.21]
  MDM2 (308442375): E3 ubiquitin-protein ligase Mdm2 [K06643; EC 2.3.2.27]
  PRKAB2 (308446813): 5'-AMP-activated protein kinase, regulatory beta subunit [K07199]
  PRKAB1 (308450707): 5'-AMP-activated protein kinase, regulatory beta subunit [K07199]
  PRKAG2 (308443876): 5'-AMP-activated protein kinase, regulatory gamma subunit [K07200]
  PRKAG3 (308445475): 5'-AMP-activated protein kinase, regulatory gamma subunit [K07200]
  PRKAG1 (308453893): 5'-AMP-activated protein kinase, regulatory gamma subunit [K07200]
  FOXO1 (308447314): forkhead box protein O1 [K07201]
  IKBKB (308453702): inhibitor of nuclear factor kappa-B kinase subunit beta [K07209; EC 2.7.11.10]
  STK11 (308453263): serine/threonine-protein kinase 11 [K07298; EC 2.7.11.1]
  NRAS (308452780): GTPase NRas [K07828]
  GABARAPL1 (308442621): GABA(A) receptor-associated protein [K08341]
  GABARAPL2 (308448614): GABA(A) receptor-associated protein [K08341]
  PLK3 (308446547): polo-like kinase 3 [K08862; EC 2.7.11.21]
  FOXO3 (308454000): forkhead box protein O3 [K09408]
  FBXO32 (308441157): F-box protein 25/32 [K10305]
  FBXO25 (308457189): F-box protein 25/32 [K10305]
  SETD7 (308442877): [histone H3]-lysine4 N-methyltransferase [K11431; EC 2.1.1.364]
  USP7 (308449503): ubiquitin carboxyl-terminal hydrolase 7 [K11838; EC 3.4.19.12]
  FOXO4 (308449018): forkhead box protein O4 [K12358]
  SGK1 (308456821): serum/glucocorticoid-regulated kinase 1 [K13302; EC 2.7.11.1]
  SGK2 (308450223): serum/glucocorticoid-regulated kinase 2 [K13303; EC 2.7.11.1]
  LOC308440796 (308440796): serum/glucocorticoid-regulated kinase 3 [K13304; EC 2.7.11.1]
  TGFB3 (308444192): transforming growth factor beta-3 [K13377]
  BNIP3 (308445953): BCL2/adenovirus E1B 19 kDa protein-interacting protein 3 [K15464]
  IRS1 (308447173): insulin receptor substrate 1 [K16172]
  BCL2L11 (308453691): Bcl-2-like protein 11 [K16341]
  FOXO6 (308452341): forkhead box protein O6 [K17847]
  CCNB2 (308447983): G2/mitotic-specific cyclin-B2 [K21770]
  SMAD3 (308448208): mothers against decapentaplegic homolog 3 [K23605]

The pathway described above: FoxO signaling pathway - Bucephala clangula (common goldeneye)
KEGG pathway bcla04068
Class: Environmental Information Processing > Signal transduction
